Bile acid biosynthesis in Pandion haliaetus

Class: Lipid metabolism. Proteins placed by automatic annotation (unreviewed entries).

Other members. Genes: Cyp7a1 (PANHAL_R12743, A0A7L2W8L2)
